Organism: Kribbella solani. Proteins placed by automatic annotation (unreviewed entries).

Other members. Genes: HDA44_001191 (A0A841DMG3)

Pathway: phytoene biosynthesis (carotenoid biosynthesis) in Kribbella solani.
